Osmoregulated periplasmic glucan (OPG) biosynthesis in Cereibacter sphaeroides 2.4.1

Class: Glycan metabolism. Proteins placed by automatic annotation (unreviewed entries).

Other members. Genes: mdoG (RSP_3187, Q3IXD1)
